Organism: Glycine max
Source: MapMan bin assignment (MapMan store resource 533)

Factor (2):
- LOC100792611 (protein PTST homolog 2, chloroplastic)
- LOC100814629 (protein PTST homolog 2, chloroplastic)

Factor (2):
LOC100805984, LOC102665387

Factor (2):
- LOC100781047 (golgin subfamily A member 6-like protein 7)
- LOC100789623 (myosin-4)

Factor (3):
LOC100812554, glyma.11g237600, LOC100791634

MapMan bin: Carbohydrate metabolism > starch metabolism > granule initiation
Identifier: 3.2.1
Parent bin: Carbohydrate metabolism > starch metabolism
Child terms with annotated genes: Carbohydrate metabolism > starch metabolism > granule initiation > initiation factor (PTST2) (2); Carbohydrate metabolism > starch metabolism > granule initiation > initiation factor (PTST3) (2); Carbohydrate metabolism > starch metabolism > granule initiation > initiation factor (MRC/PII1) (2); Carbohydrate metabolism > starch metabolism > granule initiation > initiation factor (MFP1) (3)
